A KEGG organism pathway
Organism: Mycoplasma miroungigenitalium (Prokaryotes > Bacteria > Mycoplasmatota > Mycoplasma)
The steps and any description are KEGG's general ones. This genome's genes are matched to them by orthology.

## Reactions
Glycine <=> L-Serine. 5,10-Methylenetetrahydrofolate + Glycine + H2O <=> Tetrahydrofolate + L-Serine (R00945, EC 2.1.2.1). Catalysed by glycine hydroxymethyltransferase: HLA87_00910.
Dihydrolipoylprotein => Lipoylprotein. Dihydrolipoylprotein + NAD+ <=> Lipoylprotein + NADH + H+ (R03815, EC 1.8.1.4). Catalysed by dihydrolipoyl dehydrogenase: lpdA (HLA87_01790).
L-Serine => L-Tryptophan. L-Serine + Indoleglycerol phosphate <=> L-Tryptophan + D-Glyceraldehyde 3-phosphate + H2O (R02722, EC 4.2.1.20). Catalysed by tryptophan synthase beta chain: trpB (HLA87_02955).
2-Phospho-D-glycerate <=> 3-Phospho-D-glycerate (R01518, EC 5.4.2.12). Catalysed by 2,3-bisphosphoglycerate-independent phosphoglycerate mutase: HLA87_01315.

Name of this pathway: Glycine, serine and threonine metabolism - Mycoplasma miroungigenitalium
KEGG pathway mmir00260
Class: Metabolism > Amino acid metabolism
